Organism: Arabidopsis thaliana
Source: MapMan bin assignment (MapMan store resource 532)

Genes assigned to this bin (1):
- NiaP (Major facilitator superfamily protein)

MapMan bin: Solute transport > carrier-mediated transport > MFS superfamily > OCT family > nicotinate transporter (NiaP)
Identifier: 24.2.2.3.1
Parent bin: Solute transport > carrier-mediated transport > MFS superfamily > OCT family
